A KEGG organism pathway
Organism: Photobacterium damselae subsp. damselae (Prokaryotes > Bacteria > other Gammaproteobacteria > Photobacterium)
The steps and any description are KEGG's general ones. This genome's genes are matched to them by orthology.

Genes:
CAY62_15680: sialidase [K23550; EC 3.2.1.18]

The pathway described above: Vibrio cholerae infection - Photobacterium damselae subsp. damselae
KEGG pathway pds05110
Class: Human Diseases > Infectious disease: bacterial
